Mureine biosynthesis in Vaginimicrobium propionicum Marseille-P3275T

Genome GCF_900155645.1 (Actinomycetota); 11 of 11 orthologous groups present.

- MurA, UDP-N-acetylglucosamine enolpyruvyl transferase (COG0766; EC 2.5.1.7): CZ356_RS02195 (WP_076388342.1, 512 aa)
  phosphoenolpyruvate + UDP-N-acetyl-alpha-D-glucosamine = UDP-N-acetyl-3-O-(1-carboxyvinyl)-alpha-D-glucosamine + phosphate
- MurB, UDP-N-acetylmuramate dehydrogenase (COG0812; 1.3.1.98): CZ356_RS05410 (WP_076389816.1, 358 aa)
  UDP-N-acetyl-alpha-D-muramate + NADP(+) = UDP-N-acetyl-3-O-(1-carboxyvinyl)-alpha-D-glucosamine + NADPH + H(+)
- MurC, UDP-N-acetylmuramate-alanine ligase (COG0773; EC 6.3.2.8): CZ356_RS09320 (WP_076389663.1, 471 aa)
  UDP-N-acetyl-alpha-D-muramate + L-alanine + ATP = UDP-N-acetyl-alpha-D-muramoyl-L-alanine + ADP + phosphate + H(+)
- MurD, UDP-N-acetylmuramoylalanine-D-glutamate ligase (COG0771; EC 6.3.2.9): CZ356_RS09305 (WP_076389661.1, 492 aa)
  UDP-N-acetyl-alpha-D-muramoyl-L-alanine + D-glutamate + ATP = UDP-N-acetyl-alpha-D-muramoyl-L-alanyl-D-glutamate + ADP + phosphate + H(+)
- MurE, UDP-N-acetylmuramyl tripeptide synthase (COG0769; EC 6.3.2.13): CZ356_RS02235 (WP_076388354.1, 519 aa), CZ356_RS03895 (WP_231994818.1, 421 aa)
  UDP-N-acetyl-alpha-D-muramoyl-L-alanyl-D-glutamate + meso-2,6-diaminopimelate + ATP = UDP-N-acetyl-alpha-D-muramoyl-L-alanyl-gamma-D-glutamyl-meso-2,6-diaminopimelate + ADP + phosphate + H(+)
- MurF, UDP-N-acetylmuramyl pentapeptide synthase (COG0770; EC 6.3.2.10): CZ356_RS09295 (WP_083655467.1, 482 aa)
  UDP-N-acetyl-alpha-D-muramoyl-L-alanyl-gamma-D-glutamyl-L-lysine + D-alanyl-D-alanine + ATP = UDP-N-acetyl-alpha-D-muramoyl-L-alanyl-gamma-D-glutamyl-L-lysyl-D-alanyl-D-alanine + ADP + phosphate + H(+)
- Rfe, UDP-N-acetylmuramyl pentapeptide phosphotransferase/UDP-N-acetylglucosamine-1-phosphate transferase (COG0472; EC 2.7.8.13): CZ356_RS01675 (WP_076388169.1, 373 aa), CZ356_RS09300 (WP_076389660.1, 356 aa)
  UDP-N-acetyl-alpha-D-muramoyl-L-alanyl-gamma-D-glutamyl-L-lysyl-D-alanyl-D-alanine + di-trans,octa-cis-undecaprenyl phosphate = Mur2Ac(oyl-L-Ala-gamma-D-Glu-L-Lys-D-Ala-D-Ala)-di-trans,octa-cis-undecaprenyl diphosphate + UMP
- MurG, UDP-N-acetylglucosamine:LPS N-acetylglucosamine transferase (COG0707; EC 2.4.1.227): CZ356_RS06805 (WP_076389243.1, 150 aa), CZ356_RS09315 (WP_076389662.1, 371 aa)
  Mur2Ac(oyl-L-Ala-gamma-D-Glu-L-Lys-D-Ala-D-Ala)-di-trans,octa-cis-undecaprenyl diphosphate + UDP-N-acetyl-alpha-D-glucosamine = beta-D-GlcNAc-(1->4)-Mur2Ac(oyl-L-Ala-gamma-D-Glu-L-Lys-D-Ala-D-Ala)-di-trans,octa-cis-undecaprenyl diphosphate + UDP + H(+)
- MurI, Glutamate racemase (COG0796; EC 5.1.1.3): CZ356_RS03975 (WP_076388802.1, 271 aa)
  L-glutamate = D-glutamate
- DdlA, D-alanine-D-alanine ligase (COG1181; EC 6.3.2.4): CZ356_RS00660 (WP_076387840.1, 369 aa)
  2 D-alanine + ATP = D-alanyl-D-alanine + ADP + phosphate + H(+)
- Alr, Alanine racemase (COG0787; EC 5.1.1.1): CZ356_RS07060 (WP_231994850.1, 392 aa)
  L-alanine = D-alanine
